One subsystem of EMBL GEMs Microvirga lotononidis WSM3557, a genome-scale metabolic model of Microvirga lotononidis WSM3557: 3 reactions and 4 genes.
The model file names no subsystems; reactions are grouped by the subsystem or pathway that their identifiers have in BiGG, VMH, KEGG or MetaCyc, so a group may be only a fragment of its pathway.

reaction | equation | compartment | EC | gene rule | PMID
Betaine-aldehyde dehydrogenase | Betaine aldehyde + H2O + NAD+ => Glycine betaine + 2 H+ + NADH | cytosol | 1.2.1.8 | WP_009762628.1 or WP_083861231.1 | -
L-cysteine | Hydrogen sulfide + L-Serine => L-Cysteine + H2O | cytosol | 4.2.1.22 | WP_009489356.1 | -
SER AL | L-Serine => H+ + Pyruvate + Ammonia | cytosol | 4.3.1.19 | WP_085985190.1 | -

Genes: WP_009762628.1, WP_083861231.1, WP_009489356.1, WP_085985190.1

Subsystem: Glycine, serine and threonine metabolism